Gut microbiome atlas model msp_1784: beta-Alanine metabolism
Organism: Prevotella jejuni (metagenomic species pangenome msp_1784)
4 reactions.
The model file names no subsystems; reactions are grouped by the subsystem or pathway that their identifiers have in BiGG, VMH, KEGG or MetaCyc, so a group may be only a fragment of its pathway.

1. L-Aspartate 1-carboxy-lyase (rxn00346), EC 4.1.1.11, 4.1.1.15
   L-Aspartate + H+ -> CO2 + beta-Alanine  (cytosol)

2. (R)-Pantoate:beta-alanine ligase (AMP-forming) (rxn01791), EC 6.3.2.1
   ATP + beta-Alanine + Pantoate -> PPi + AMP + PAN  (cytosol)

3. beta-Aminopropion aldehyde:NAD+ oxidoreductase (rxn00653), EC 1.2.1.3
   H2O + NAD + 3-Aminopropanal -> NADH + 2 H+ + beta-Alanine  (cytosol)

4. Propanoyl-CoA:(acceptor) 2,3-oxidoreductase (rxn00673), EC 1.3.99.3
   Acrylyl-CoA + FADH2 -> FAD + Propionyl-CoA  (cytosol)